Pathway: Cobalamin transport and metabolism - Flavobacterium pectinovorum
KEGG pathway fpec04980
Organism: Flavobacterium pectinovorum (Prokaryotes > Bacteria > Bacteroidota > Flavobacterium)
Derived from the reference map by orthology, which does not show that the pathway is active here.
Class: Organismal Systems > Digestive system

[Interactions and regulation (reference wiring, genes placed by orthology)]
* Q1W71_11180 [MMAB] activates Cob(II)alamin by binding.
* Cobamide coenzyme activates scpA/Q1W71_11505 [MUT].
* Cobamide coenzyme binds meaB.
* meaB binds scpA/Q1W71_11505 [MUT].

[Genes]
* Q1W71_11180: cob(I)yrinic acid a,c-diamide adenosyltransferase [K00798; EC 2.5.1.17]
* meaB (Q1W71_11285): methylmalonyl Co-A mutase-associated GTPase MeaB [K07588; EC 3.6.5.-]
* Q1W71_11505: methylmalonyl-CoA mutase subunit beta [K01847; EC 5.4.99.2]
* scpA (Q1W71_11510): methylmalonyl-CoA mutase [K01847; EC 5.4.99.2]
* metH (Q1W71_19815): methionine synthase [K00548; EC 2.1.1.13]
